Glycolysis in Aquarana catesbeiana

Class: Carbohydrate degradation. Proteins placed by automatic annotation (unreviewed entries).

Sub-pathway: D-glyceraldehyde 3-phosphate and glycerone phosphate from D-glucose
Step 1 of 4: hexokinase (EC 2.7.1.1); glucokinase (EC 2.7.1.2). Genes: AB205_0169210 (A0A2G9QGF5), AB205_0198110 (A0A2G9RYU5)
  D-glucose + ATP = D-glucose 6-phosphate + ADP + H(+) [RHEA:17825]
  a D-hexose + ATP = a D-hexose 6-phosphate + ADP + H(+) [RHEA:22740]
Step 1 of 4: hexokinase (EC 2.7.1.1); glucokinase (EC 2.7.1.2). Genes: AB205_0095570 (A0A2G9PGZ0), AB205_0097680 (A0A2G9QD73), AB205_0011880 (A0A2G9RMH6)
  D-glucose + ATP = D-glucose 6-phosphate + ADP + H(+) [RHEA:17825]
  a D-hexose + ATP = a D-hexose 6-phosphate + ADP + H(+) [RHEA:22740]
  D-fructose + ATP = D-fructose 6-phosphate + ADP + H(+) [RHEA:16125]
Step 1 of 4: hexokinase (EC 2.7.1.1); glucokinase (EC 2.7.1.2); mannokinase (EC 2.7.1.7). Genes: AB205_0110010 (A0A2G9PNM4)
  D-glucose + ATP = D-glucose 6-phosphate + ADP + H(+) [RHEA:17825]
  a D-hexose + ATP = a D-hexose 6-phosphate + ADP + H(+) [RHEA:22740]
  D-fructose + ATP = D-fructose 6-phosphate + ADP + H(+) [RHEA:16125]
  D-mannose + ATP = D-mannose 6-phosphate + ADP + H(+) [RHEA:11028]
Step 3 of 4: 6-phosphofructokinase (EC 2.7.1.11). Genes: AB205_0134300 (A0A2G9QAC2), AB205_0101450 (A0A2G9S099), AB205_0184460 (A0A2G9S307)
  beta-D-fructose 6-phosphate + ATP = beta-D-fructose 1,6-bisphosphate + ADP + H(+) [RHEA:16109]
Step 4 of 4: fructose-bisphosphate aldolase (EC 4.1.2.13). Genes: AB205_0128010 (A0A2G9QHQ5), AB205_0189280 (A0A2G9R604), AB205_0159260 (A0A2G9RKQ8)
  beta-D-fructose 1,6-bisphosphate = D-glyceraldehyde 3-phosphate + dihydroxyacetone phosphate [RHEA:14729]

Sub-pathway: D-glyceraldehyde 3-phosphate from glycerone phosphate
Step 1 of 1: triose-phosphate isomerase (EC 5.3.1.1); methylglyoxal synthase (EC 4.2.3.3). Genes: AB205_0079360 (A0A2G9QH21)
  D-glyceraldehyde 3-phosphate = dihydroxyacetone phosphate [RHEA:18585]
  dihydroxyacetone phosphate = methylglyoxal + phosphate [RHEA:17937]

Sub-pathway: pyruvate from D-glyceraldehyde 3-phosphate
Step 4 of 5: phosphopyruvate hydratase (EC 4.2.1.11). Genes: AB205_0188290 (A0A2G9QMC6)
  (2R)-2-phosphoglycerate = phosphoenolpyruvate + H2O [RHEA:10164]
Step 5 of 5: pyruvate kinase (EC 2.7.1.40). Genes: AB205_0130510 (A0A2G9RDF6), AB205_0158880 (A0A2G9SA81)
  pyruvate + ATP = phosphoenolpyruvate + ADP + H(+) [RHEA:18157]

Not placed at a step:
Other members. Genes: AB205_0025660 (A0A2G9Q8G9), AB205_0201320 (A0A2G9RE14), AB205_0163510 (A0A2G9SK40)
